One subsystem of EMBL GEMs Treponema putidum OMZ 758, a genome-scale metabolic model of Treponema putidum OMZ 758: 54 reactions and 42 genes.
The model file names no subsystems; reactions are grouped by the subsystem or pathway that their identifiers have in BiGG, VMH, KEGG or MetaCyc, so a group may be only a fragment of its pathway.

reaction | equation | compartment | EC | gene rule | PMID
5 Methylthio D ribose transport inout via proton symport | 5-Methylthio-D-ribose [extracellular space] + H+ [extracellular space] <-> 5-Methylthio-D-ribose [cytosol] + H+ [cytosol] | several | - | - | -
L arabinitol transport via passive diffusion | L Arabinitol [extracellular space] <-> L Arabinitol [cytosol] | several | - | - | -
L asparagine reversible transport via proton symport | L-Asparagine [extracellular space] + H+ [extracellular space] <-> L-Asparagine [cytosol] + H+ [cytosol] | several | - | - | -
Cadmium transport out via ABC system | ATP [cytosol] + Cadmium [cytosol] + H2O [cytosol] -> ADP [cytosol] + H+ [cytosol] + Phosphate [cytosol] + Cadmium [extracellular space] | several | 3.6.3.46 | WP_044978505.1 or WP_044979779.1 | -
Cobalt transport via ABC system | ATP [cytosol] + H2O [cytosol] + Co2+ [extracellular space] -> ADP [cytosol] + Co2+ [cytosol] + H+ [cytosol] + Phosphate [cytosol] | several | - | WP_044978447.1 and WP_044978448.1 | -
COAt | Coenzyme A [extracellular space] <-> Coenzyme A [cytosol] | several | - | - | -
Chromate transport out via proton antiport | H+ [extracellular space] + Chromate [cytosol] -> H+ [cytosol] + Chromate [extracellular space] | several | - | WP_044979208.1 | -
Copper export via ATPase | ATP [cytosol] + Cu2+ [cytosol] + H2O [cytosol] -> ADP [cytosol] + H+ [cytosol] + Phosphate [cytosol] + Cu2+ [extracellular space] | several | 3.6.3.4 | WP_044978393.1 | -
D-alanine transport via proton symport | D-Alanine [extracellular space] + H+ [extracellular space] <-> D-Alanine [cytosol] + H+ [cytosol] | several | - | WP_044978974.1 | -
Dodecanoate transport via proton symport | Dodecanoate (n-C12:0) [periplasm] + H+ [periplasm] -> Dodecanoate (n-C12:0) [cytosol] + H+ [cytosol] | several | - | - | -
Dextrin transport in via proton symport | H+ [extracellular space] + Dextrin [extracellular space] -> H+ [cytosol] + Dextrin [cytosol] | several | - | - | -
Dipeptide transport via ABC system  cgly | ATP [cytosol] + H2O [cytosol] + Cys-Gly [extracellular space] -> ADP [cytosol] + Cys-Gly [cytosol] + H+ [cytosol] + Phosphate [cytosol] | several | - | WP_044977747.1 and WP_044977748.1 and WP_044977749.1 and WP_044979824.1 | -
Iron (II) transport via ABC system | ATP [cytosol] + H2O [cytosol] + Fe2+ [extracellular space] -> ADP [cytosol] + Fe2+ [cytosol] + H+ [cytosol] + Phosphate [cytosol] | several | - | WP_044978141.1 or (WP_044977297.1 and WP_044978827.1) | -
Iron (III) transport via ABC system | ATP [cytosol] + H2O [cytosol] + Fe3+ [extracellular space] -> ADP [cytosol] + Fe3+ [cytosol] + H+ [cytosol] + Phosphate [cytosol] | several | 3.6.3.30 | WP_044977297.1 and WP_044978827.1 | -
Folate transport via proton simport | H+ [extracellular space] + Folate [extracellular space] <-> H+ [cytosol] + Folate [cytosol] | several | - | - | -
Formate transport in via proton symport | Formate [extracellular space] + H+ [extracellular space] -> Formate [cytosol] + H+ [cytosol] | several | - | WP_044978808.1 | -
D-fructose transport via PEP:Pyr PTS | Phosphoenolpyruvate [cytosol] + D-Fructose [extracellular space] -> D-Fructose 1-phosphate [cytosol] + Pyruvate [cytosol] | several | - | WP_044978558.1 or WP_044978870.1 or (WP_044978543.1 and WP_044978558.1 and WP_044979296.1) | -
L glutamate transport via proton symport  reversible | L-Glutamate [extracellular space] + H+ [extracellular space] <-> L-Glutamate [cytosol] + H+ [cytosol] | several | - | WP_044978166.1 | -
Na+/glutamate symport | L-Glutamate [extracellular space] + Sodium [extracellular space] -> L-Glutamate [cytosol] + Sodium [cytosol] | several | - | WP_044978180.1 | -
Glycine betaine transport via proton symport, reversible | Glycine betaine [extracellular space] + H+ [extracellular space] <-> Glycine betaine [cytosol] + H+ [cytosol] | several | - | - | -
Hexadecanoate transport via proton symport | H+ [periplasm] + Hexadecanoate (n-C16:0) [periplasm] -> H+ [cytosol] + Hexadecanoate (n-C16:0) [cytosol] | several | - | - | -
L-histidine transport via ABC system | ATP [cytosol] + H2O [cytosol] + L-Histidine [extracellular space] -> ADP [cytosol] + H+ [cytosol] + L-Histidine [cytosol] + Phosphate [cytosol] | several | 3.6.3.21 | - | -
Indoleacetaldehyde transport  extracellular | Indole 3 acetaldehyde [cytosol] <-> Indole 3 acetaldehyde [extracellular space] | several | - | - | -
L isoleucine reversible transport via proton symport | H+ [extracellular space] + L-Isoleucine [extracellular space] <-> H+ [cytosol] + L-Isoleucine [cytosol] | several | - | WP_044979192.1 | -
L leucine reversible transport via proton symport | H+ [extracellular space] + L-Leucine [extracellular space] <-> H+ [cytosol] + L-Leucine [cytosol] | several | - | WP_044979192.1 | -
Malate HNa lactate antiporter | L-Lactate [cytosol] + Sodium [cytosol] + 2 H+ [extracellular space] + L-Malate [extracellular space] -> 2 H+ [cytosol] + L-Malate [cytosol] + L-Lactate [extracellular space] + Sodium [extracellular space] | several | - | WP_044978605.1 | -
Namalate symporter | L-Malate [extracellular space] + Sodium [extracellular space] -> L-Malate [cytosol] + Sodium [cytosol] | several | - | WP_044977727.1 | -
Maltose transport via ABC system | ATP [cytosol] + H2O [cytosol] + Maltose [extracellular space] -> ADP [cytosol] + H+ [cytosol] + Maltose [cytosol] + Phosphate [cytosol] | several | 3.6.3.19 | - | -
Maltotriose transport via ABC system | ATP [cytosol] + H2O [cytosol] + Maltotriose [extracellular space] -> ADP [cytosol] + H+ [cytosol] + Maltotriose [cytosol] + Phosphate [cytosol] | several | 3.6.3 | - | -
L methionine R oxide transport via ABC system | ATP [cytosol] + H2O [cytosol] + L methionine R oxide [extracellular space] -> ADP [cytosol] + H+ [cytosol] + Phosphate [cytosol] + L methionine R oxide [cytosol] | several | - | - | -
Magnesium transport in/out via permease (no H+) | Magnesium [extracellular space] -> Magnesium [cytosol] | several | - | WP_044977347.1 or WP_044978593.1 | -
Nickel transport via ABC system | ATP [cytosol] + H2O [cytosol] + Nickel [extracellular space] -> ADP [cytosol] + H+ [cytosol] + Nickel [cytosol] + Phosphate [cytosol] | several | 3.6.3.24 | - | -
O-antigen unit (O5) translocase | H+ [periplasm] + Undecaprenyl diphosphate galactose-rhamnose-mannose-abequose-acetyl [cytosol] -> H+ [cytosol] + Undecaprenyl diphosphate galactose-rhamnose-mannose-abequose-acetyl [periplasm] | several | - | - | -
O-antigen unit (O5) translocase | Undecaprenyl diphosphate galactose-rhamnose-mannose-abequose-acetyl [periplasm] -> Undecaprenyl diphosphate galactose-rhamnose-mannose-abequose-acetyl [extracellular space] | several | - | - | -
Octadecenoate transport via proton symport | H+ [periplasm] + Octadecenoate (n-C18:1) [periplasm] -> H+ [cytosol] + Octadecenoate (n-C18:1) [cytosol] | several | - | - | -
Pdima translocase | Phthiocerol dimycocerosate A (Mtb) [cytosol] -> Phthiocerol dimycocerosate A (Mtb) [extracellular space] | several | - | - | -
L phenylalanine reversible transport via proton symport | H+ [extracellular space] + L-Phenylalanine [extracellular space] <-> H+ [cytosol] + L-Phenylalanine [cytosol] | several | - | - | -
Phosphate transport in/out via three Na+ symporter | 3 Sodium [extracellular space] + Phosphate [extracellular space] -> 3 Sodium [cytosol] + Phosphate [cytosol] | several | - | WP_044979017.1 | -
Inorganic diphosphatase (sodium translocation) | H2O [cytosol] + Sodium [cytosol] + Diphosphate [cytosol] -> H+ [cytosol] + 2 Phosphate [cytosol] + Sodium [extracellular space] | several | - | WP_044977735.1 | -
Raffinose transport in via proton symport | H+ [extracellular space] + Raffinose [extracellular space] -> H+ [cytosol] + Raffinose [cytosol] | several | - | - | -
D ribose transport out via ABC system | ATP [cytosol] + H2O [cytosol] + D-Ribose [cytosol] -> ADP [cytosol] + H+ [cytosol] + Phosphate [cytosol] + D-Ribose [extracellular space] | several | - | - | -
Riboflavin transport in via proton symport | H+ [extracellular space] + Riboflavin [extracellular space] -> H+ [cytosol] + Riboflavin [cytosol] | several | - | - | -
Ferredoxin:NAD oxidoreductase ( 2 protons traslocation) | 3 H+ [cytosol] + Nicotinamide adenine dinucleotide [cytosol] + Ferredoxin (reduced form 4:2) [cytosol] -> Nicotinamide adenine dinucleotide - reduced [cytosol] + 2 H+ [extracellular space] + Ferredoxin (oxidized form 4:2) [cytosol] | several | - | WP_044977632.1 and WP_044977633.1 and WP_044977634.1 and WP_044977635.1 and WP_044977636.1 and WP_044979185.1 | -
Sulfur diffusion | Sulfur [extracellular space] <-> Sulfur [cytosol] | several | - | none (spontaneous) | -
Taurine transport via ABC system | ATP [cytosol] + H2O [cytosol] + Taurine [extracellular space] -> ADP [cytosol] + H+ [cytosol] + Phosphate [cytosol] + Taurine [cytosol] | several | 3.6.3.36 | WP_044978245.1 and WP_044978247.1 and WP_044978628.1 | -
Thymine transport inout via proton symport | H+ [extracellular space] + Thymine [extracellular space] <-> H+ [cytosol] + Thymine [cytosol] | several | - | - | -
L threonine reversible transport via proton symport | H+ [extracellular space] + L-Threonine [extracellular space] <-> H+ [cytosol] + L-Threonine [cytosol] | several | - | WP_044978518.1 | -
Trehalose transport via PEP:Pyr PTS | Phosphoenolpyruvate [cytosol] + Trehalose [extracellular space] -> Pyruvate [cytosol] + Alpha,alpha'-Trehalose 6-phosphate [cytosol] | several | 2.7.1.69 | - | -
Tetradecanoate transport via proton symport | H+ [periplasm] + Tetradecanoate (n-C14:0) [periplasm] -> H+ [cytosol] + Tetradecanoate (n-C14:0) [cytosol] | several | - | - | -
L tyrosine reversible transport via proton symport | H+ [extracellular space] + L-Tyrosine [extracellular space] <-> H+ [cytosol] + L-Tyrosine [cytosol] | several | - | - | -
Uracil transport in via proton symport | H+ [extracellular space] + Uracil [extracellular space] -> H+ [cytosol] + Uracil [cytosol] | several | - | WP_044977534.1 | -
Urate permease | H+ [extracellular space] + Urate [extracellular space] <-> H+ [cytosol] + Urate [cytosol] | several | - | - | -
L valine reversible transport via proton symport | H+ [extracellular space] + L-Valine [extracellular space] <-> H+ [cytosol] + L-Valine [cytosol] | several | - | WP_044979192.1 | -
Zinc transport via ABC system | ATP [cytosol] + H2O [cytosol] + Zinc [extracellular space] -> ADP [cytosol] + H+ [cytosol] + Phosphate [cytosol] + Zinc [cytosol] | several | 3.6.3.5 | WP_044978613.1 and WP_044978614.1 and WP_044978847.1 | -

Genes: WP_044978505.1, WP_044979779.1, WP_044978447.1, WP_044978448.1, WP_044979208.1, WP_044978393.1, WP_044978974.1, WP_044977747.1, WP_044977748.1, WP_044977749.1, WP_044979824.1, WP_044978141.1, WP_044977297.1, WP_044978827.1, WP_044978808.1, WP_044978558.1, WP_044978870.1, WP_044978543.1, WP_044979296.1, WP_044978166.1, WP_044978180.1, WP_044979192.1, WP_044978605.1, WP_044977727.1, WP_044977347.1, WP_044978593.1, WP_044979017.1, WP_044977735.1, WP_044977632.1, WP_044977633.1, WP_044977634.1, WP_044977635.1, WP_044977636.1, WP_044979185.1, WP_044978245.1, WP_044978247.1, WP_044978628.1, WP_044978518.1, WP_044977534.1, WP_044978613.1, WP_044978614.1, WP_044978847.1

Subsystem: Transport